Pathway: Phenylalanine, tyrosine and tryptophan biosynthesis - Methanosarcina thermophila TM-1
KEGG pathway mthr00400
Organism: Methanosarcina thermophila TM-1 (Prokaryotes > Archaea > Methanobacteriota > Methanosarcina)
The steps and any description are KEGG's general ones. This genome's genes are matched to them by orthology.
Class: Metabolism > Amino acid metabolism

Tryptophan biosynthesis, chorismate => tryptophan (module M00023, complete in this genome)
(1) Chorismate => Anthranilate. Chorismate + Ammonia <=> Anthranilate + Pyruvate + H2O (R00985, EC 4.1.3.27). Catalysed by anthranilate synthase component I: MSTHT_0508; anthranilate synthase component II: MSTHT_0507. Alternatively: Chorismate + L-Glutamine <=> Anthranilate + Pyruvate + L-Glutamate (R00986, EC 4.1.3.27). Catalysed by anthranilate synthase component I: MSTHT_0508; anthranilate synthase component II: MSTHT_0507.
(2) Anthranilate <=> N-(5-Phospho-D-ribosyl)anthranilate. N-(5-Phospho-D-ribosyl)anthranilate + Diphosphate <=> Anthranilate + 5-Phospho-alpha-D-ribose 1-diphosphate (R01073, EC 2.4.2.18). Catalysed by anthranilate phosphoribosyltransferase: MSTHT_0510.
(3) N-(5-Phospho-D-ribosyl)anthranilate <=> 1-(2-Carboxyphenylamino)-1-deoxy-D-ribulose 5-phosphate (R03509, EC 5.3.1.24). Catalysed by phosphoribosylanthranilate isomerase: MSTHT_1420, MSTHT_0509.
(4) 1-(2-Carboxyphenylamino)-1-deoxy-D-ribulose 5-phosphate <=> Indoleglycerol phosphate. 1-(2-Carboxyphenylamino)-1-deoxy-D-ribulose 5-phosphate <=> Indoleglycerol phosphate + CO2 + H2O (R03508, EC 4.1.1.48). Catalysed by indole-3-glycerol phosphate synthase: MSTHT_0513.
(5) Indoleglycerol phosphate <=> L-Tryptophan. L-Serine + Indoleglycerol phosphate <=> L-Tryptophan + D-Glyceraldehyde 3-phosphate + H2O (R02722, EC 4.2.1.20). Catalysed by tryptophan synthase alpha chain: MSTHT_0511; tryptophan synthase beta chain: MSTHT_0512; tryptophan synthase beta chain: MSTHT_1097.

Shikimate pathway, phosphoenolpyruvate + erythrose-4P => chorismate (module M00022, partly present)
(1) Phosphoenolpyruvate + D-Erythrose 4-phosphate => 2-Dehydro-3-deoxy-D-arabino-heptonate 7-phosphate. Reaction R01826. No gene is listed for this step.
(2) 2-Dehydro-3-deoxy-D-arabino-heptonate 7-phosphate => 3-Dehydroquinate. Reaction R03083. No gene is listed for this step.
(3) 3-Dehydroquinate <=> 3-Dehydroshikimate. 3-Dehydroquinate <=> 3-Dehydroshikimate + H2O (R03084, EC 4.2.1.10). Catalysed by 3-dehydroquinate dehydratase I: MSTHT_1782.
(4) 3-Dehydroshikimate <=> Shikimate. Shikimate + NADP+ <=> 3-Dehydroshikimate + NADPH + H+ (R02413, EC 1.1.1.25). Catalysed by shikimate dehydrogenase: MSTHT_1783.
(5) Shikimate => Shikimate 3-phosphate. ATP + Shikimate <=> ADP + Shikimate 3-phosphate (R02412, EC 2.7.1.71). Catalysed by shikimate kinase: MSTHT_0842, MSTHT_0678.
(6) Shikimate 3-phosphate <=> 5-O-(1-Carboxyvinyl)-3-phosphoshikimate. Phosphoenolpyruvate + Shikimate 3-phosphate <=> Orthophosphate + 5-O-(1-Carboxyvinyl)-3-phosphoshikimate (R03460, EC 2.5.1.19). Catalysed by 3-phosphoshikimate 1-carboxyvinyltransferase: MSTHT_1646.
(7) 5-O-(1-Carboxyvinyl)-3-phosphoshikimate => Chorismate. 5-O-(1-Carboxyvinyl)-3-phosphoshikimate <=> Chorismate + Orthophosphate (R01714, EC 4.2.3.5). Catalysed by chorismate synthase: MSTHT_2084.

Phenylalanine biosynthesis, chorismate => phenylpyruvate => phenylalanine (module M00024, partly present)
(1) Chorismate <=> Prephenate (R01715, EC 5.4.99.5). Catalysed by chorismate mutase: MSTHT_0843.
(2) Prephenate => Phenylpyruvate. Prephenate <=> Phenylpyruvate + H2O + CO2 (R01373, EC 4.2.1.51). Catalysed by prephenate dehydratase: MSTHT_2504.
(3) Phenylpyruvate <=> L-Phenylalanine. L-Phenylalanine + 2-Oxoglutarate <=> Phenylpyruvate + L-Glutamate (R00694, EC 2.6.1.1, 2.6.1.9). Catalysed by aspartate aminotransferase: MSTHT_0027, MSTHT_0837; histidinol-phosphate aminotransferase: MSTHT_1902.

Tyrosine biosynthesis, chorismate => HPP => tyrosine (module M00025, partly present)
(1) Chorismate <=> Prephenate. Reaction R01715 (MSTHT_0843), as in step 1 of module M00024.
(2) Prephenate <=> 3-(4-Hydroxyphenyl)pyruvate. Prephenate + NAD+ <=> 3-(4-Hydroxyphenyl)pyruvate + CO2 + NADH + H+ (R01728, EC 1.3.1.12). Catalysed by prephenate dehydrogenase: MSTHT_1784.
(3) 3-(4-Hydroxyphenyl)pyruvate <=> L-Tyrosine. L-Tyrosine + 2-Oxoglutarate <=> 3-(4-Hydroxyphenyl)pyruvate + L-Glutamate (R00734, EC 2.6.1.1, 2.6.1.9). Catalysed by aspartate aminotransferase: MSTHT_0027, MSTHT_0837; histidinol-phosphate aminotransferase: MSTHT_1902.

Further reactions
* L-Arogenate => L-Phenylalanine. L-Arogenate <=> L-Phenylalanine + H2O + CO2 (R00691, EC 4.2.1.51). Catalysed by prephenate dehydratase: MSTHT_2504.
* Indoleglycerol phosphate <=> Indole. Indoleglycerol phosphate <=> Indole + D-Glyceraldehyde 3-phosphate (R02340, EC 4.2.1.20). Catalysed by tryptophan synthase alpha chain: MSTHT_0511; tryptophan synthase beta chain: MSTHT_0512; tryptophan synthase beta chain: MSTHT_1097.
* Indole => L-Tryptophan. L-Serine + Indole <=> L-Tryptophan + H2O (R00674, EC 4.2.1.20). Catalysed by tryptophan synthase alpha chain: MSTHT_0511; tryptophan synthase beta chain: MSTHT_0512; tryptophan synthase beta chain: MSTHT_1097.
* D-Fructose 1,6-bisphosphate => 6-Deoxy-5-ketofructose 1-phosphate. Methylglyoxal + D-Fructose 1,6-bisphosphate <=> D-Glyceraldehyde 3-phosphate + 6-Deoxy-5-ketofructose 1-phosphate (R10049, EC 2.2.1.11). Catalysed by fructose-bisphosphate aldolase / 6-deoxy-5-ketofructose 1-phosphate synthase: MSTHT_2315.
* 6-Deoxy-5-ketofructose 1-phosphate + L-Aspartate 4-semialdehyde => 2-Amino-3,7-dideoxy-D-threo-hept-6-ulosonic acid. L-Aspartate 4-semialdehyde + 6-Deoxy-5-ketofructose 1-phosphate <=> 2-Amino-3,7-dideoxy-D-threo-hept-6-ulosonic acid + Hydroxypyruvaldehyde phosphate (R08568, EC 2.2.1.10). Catalysed by fructose-bisphosphate aldolase / 2-amino-3,7-dideoxy-D-threo-hept-6-ulosonate synthase: MSTHT_2145, MSTHT_1780.
* 2-Amino-3,7-dideoxy-D-threo-hept-6-ulosonic acid => 3-Dehydroquinate. 2-Amino-3,7-dideoxy-D-threo-hept-6-ulosonic acid + H2O + NAD+ <=> 3-Dehydroquinate + Ammonia + NADH + H+ (R08569, EC 1.4.1.24). Catalysed by 3-dehydroquinate synthase II: MSTHT_1781.
* D-Fructose 1-phosphate => 6-Deoxy-5-ketofructose 1-phosphate. Methylglyoxal + D-Fructose 1-phosphate <=> D-Glyceraldehyde + 6-Deoxy-5-ketofructose 1-phosphate (R10050, EC 2.2.1.11). Catalysed by fructose-bisphosphate aldolase / 6-deoxy-5-ketofructose 1-phosphate synthase: MSTHT_2315.

Compounds on the reference map, across all species
Phosphoenolpyruvate; L-Tryptophan; L-Phenylalanine; L-Tyrosine; Anthranilate; 5-Phospho-alpha-D-ribose 1-diphosphate; Phenylpyruvate; 3,4-Dihydroxybenzoate; Chorismate; Prephenate; D-Erythrose 4-phosphate; Quinate; D-Fructose 1,6-bisphosphate; L-Aspartate 4-semialdehyde; Indole; Shikimate; 3-Hydroxybenzoate; L-Arogenate; 3-Dehydroquinate; D-Fructose 1-phosphate; 3-(4-Hydroxyphenyl)pyruvate; 5-O-(1-Carboxyvinyl)-3-phosphoshikimate; 1-(2-Carboxyphenylamino)-1-deoxy-D-ribulose 5-phosphate; 3-Dehydroshikimate; Shikimate 3-phosphate; Indoleglycerol phosphate; N-(5-Phospho-D-ribosyl)anthranilate; 2-Dehydro-3-deoxy-D-arabino-heptonate 7-phosphate; 6-Deoxy-5-ketofructose 1-phosphate; 2-Amino-3,7-dideoxy-D-threo-hept-6-ulosonic acid; L-Homophenylalanine; 2-Oxo-4-phenylbutyric acid; 2-Benzylmalic acid; 3-Benzylmalic acid; (4R,5R)-4,5-Dihydroxycyclohexa-1(6),2-diene-1-carboxylate

Modules complete in this genome
* Tryptophan biosynthesis, chorismate => tryptophan (M00023)

Related pathways
* Glycolysis / Gluconeogenesis; Pentose phosphate pathway; Ubiquinone and other terpenoid-quinone biosynthesis; Tyrosine metabolism; Phenylalanine metabolism; Tryptophan metabolism; Carbon fixation by Calvin cycle; Folate biosynthesis
